Organism: Peromyscus maniculatus bairdii. Proteins placed by automatic annotation (unreviewed entries).

Member: 4-hydroxybenzoate polyprenyltransferase (EC 2.5.1.39). Genes: COQ2 (A0A8C8VSC1)
  an all-trans-polyprenyl diphosphate + 4-hydroxybenzoate = a 4-hydroxy-3-(all-trans-polyprenyl)benzoate + diphosphate [RHEA:44504]
  all-trans-decaprenyl diphosphate + 4-hydroxybenzoate = 4-hydroxy-3-(all-trans-decaprenyl)benzoate + diphosphate [RHEA:44564]
  all-trans-nonaprenyl diphosphate + 4-hydroxybenzoate = 4-hydroxy-3-(all-trans-nonaprenyl)benzoate + diphosphate [RHEA:17709]
Member: 4-hydroxybenzoate polyprenyltransferase (EC 2.5.1.39). Genes: Ubiad1 (A0A6I9L9H1)
  all-trans-decaprenyl diphosphate + 4-hydroxybenzoate = 4-hydroxy-3-(all-trans-decaprenyl)benzoate + diphosphate [RHEA:44564]
  menadiol + (2E,6E,10E)-geranylgeranyl diphosphate = menaquinol-4 + diphosphate [RHEA:74083]
Member: 2-methoxy-6-polyprenyl-1,4-benzoquinol methylase (EC 2.1.1.201). Genes: Coq5 (A0A6I9MBB9)
  2-methoxy-6-(all-trans-decaprenyl)benzene-1,4-diol + S-adenosyl-L-methionine = 5-methoxy-2-methyl-3-(all-trans-decaprenyl)benzene-1,4-diol + S-adenosyl-L-homocysteine + H(+) [RHEA:44764]
Member: 3-demethoxyubiquinol 3-hydroxylase (EC 1.14.99.60). Genes: Coq7 (A0A6I9LND7)
  a 5-methoxy-2-methyl-3-(all-trans-polyprenyl)benzene-1,4-diol + AH2 + O2 = a 3-demethylubiquinol + A + H2O [RHEA:50908]
Member: polyprenyldihydroxybenzoate methyltransferase (EC 2.1.1.114); 3-demethylubiquinol 3-O-methyltransferase (EC 2.1.1.64). Genes: Coq3 (A0A6I9LII4)
  a 3-demethylubiquinone + S-adenosyl-L-methionine = a ubiquinone + S-adenosyl-L-homocysteine [RHEA:81215]
  3,4-dihydroxy-5-(all-trans-decaprenyl)benzoate + S-adenosyl-L-methionine = 4-hydroxy-3-methoxy-5-(all-trans-decaprenyl)benzoate + S-adenosyl-L-homocysteine + H(+) [RHEA:44492]
  3-demethylubiquinol-10 + S-adenosyl-L-methionine = ubiquinol-10 + S-adenosyl-L-homocysteine + H(+) [RHEA:44412]
Member: 4-hydroxy-3-polyprenylbenzoate 5-hydroxylase (EC 1.14.15.45); 2-methoxy-6-polyprenylphenol 4-hydroxylase (EC 1.14.15.46). Genes: Coq6 (A0A8C8U6Y7)
  4-hydroxy-3-(all-trans-decaprenyl)benzoate + 2 reduced [2Fe-2S]-[ferredoxin] + O2 + 2 H(+) = 3,4-dihydroxy-5-(all-trans-decaprenyl)benzoate + 2 oxidized [2Fe-2S]-[ferredoxin] + H2O [RHEA:81259]
  2-methoxy-6-(all-trans-decaprenyl)phenol + 2 reduced [2Fe-2S]-[ferredoxin] + O2 + 2 H(+) = 2-methoxy-6-(all-trans-decaprenyl)benzene-1,4-diol + 2 oxidized [2Fe-2S]-[ferredoxin] + H2O [RHEA:81295]
Member: 4-hydroxy-3-methoxy-5-polyprenylbenzoate decarboxylase (EC 4.1.1.130). Genes: Coq4 (A0A6I9LRW6)
  4-hydroxy-3-methoxy-5-(all-trans-decaprenyl)benzoate + H(+) = 2-methoxy-6-(all-trans-decaprenyl)phenol + CO2 [RHEA:81275]
Member: 2-methoxy-6-polyprenylphenol 4-hydroxylase (EC 1.14.15.46); 4-hydroxy-3-polyprenylbenzoate 5-hydroxylase (EC 1.14.15.45). Genes: Coq6 (A0A6I9LQU2)
  2-methoxy-6-(all-trans-decaprenyl)phenol + 2 reduced [2Fe-2S]-[ferredoxin] + O2 + 2 H(+) = 2-methoxy-6-(all-trans-decaprenyl)benzene-1,4-diol + 2 oxidized [2Fe-2S]-[ferredoxin] + H2O [RHEA:81295]
  4-hydroxy-3-(all-trans-decaprenyl)benzoate + 2 reduced [2Fe-2S]-[ferredoxin] + O2 + 2 H(+) = 3,4-dihydroxy-5-(all-trans-decaprenyl)benzoate + 2 oxidized [2Fe-2S]-[ferredoxin] + H2O [RHEA:81259]
Other members. Genes: Coq8a (A0A6I9L7C8), ENSPEMG00000008119.2 (A0A8C8TBR6)

Pathway: ubiquinone biosynthesis (cofactor biosynthesis) in Peromyscus maniculatus bairdii.
